Pathway: Hormone signaling - Trachymyrmex septentrionalis
KEGG pathway tsep04081
Organism: Trachymyrmex septentrionalis (Eukaryotes > Animals > Insects > Hymenoptera)
Derived from the reference map by orthology, which does not show that the pathway is active here.
Only part of this genome's gene assignments is listed here.
Class: Environmental Information Processing > Signaling molecules and interaction

## Interactions and regulation (reference wiring, genes placed by orthology)
3',5'-Cyclic GMP activates for.
Dh44-R1 activates Galphaq group (Galphaq, Gbeta13F, Gbeta5, Ggamma30A), Galphai group (Galphai, Galphao, Gbeta13F, Gbeta5, Ggamma30A) and Galphas group (Galphas, Gbeta13F, Gbeta5, Ggamma30A).
Galphas group activates Adcy2 group (Adcy2, Ac3, Adcy8, Ac13E, 108749983 [ADCY5]).
Adcy2 group activates 3',5'-Cyclic AMP.
Galphai group inhibits Adcy2 group.
108747428 [HCRTR2] activates Galphaq group and Galphas group.
Dopamine activates Dop1, 108749191 [DRD2] and the complex of Dop1 + 108749191 [DRD2].
108749191 [DRD2] activates Galphai group.
Dop1 activates Galphas group.
Dop1 activates Galphaq group.
Dop1 binds 108749191 [DRD2].
Galphai group activates Nos.
AkhR activates Galphas group.
chico activates Pi3K92E/Pi3K21B.
hop activates Stat92E.
ETHR activates Galphas group and Galphaq group.
108745456 [CCKAR] activates Galphaq group and cta group (cta, Gbeta13F, Gbeta5, Ggamma30A).
cta group activates Rho1.
Mad activates Med.
Src64B activates Pi3K92E/Pi3K21B.

## Genes
Pi3K92E (108750446): phosphatidylinositol-4,5-bisphosphate 3-kinase catalytic subunit alpha/beta/delta [K00922; EC 2.7.1.153]
Pi3K21B (108746411): phosphoinositide-3-kinase regulatory subunit alpha/beta/delta [K02649]
Dop1 (108748432): dopamine receptor D1 [K04144]
108749191: dopamine D2-like receptor [K04145]
108745456: cholecystokinin A receptor [K04194]
AkhR (108750783): arginine vasopressin receptor 1A [K04226]
108747428: hypocretin (orexin) receptor 2 [K04239]
ETHR (108750992): growth hormone secretagogue receptor [K04284]
cta (108752891): guanine nucleotide-binding protein subunit alpha homolog isoform X1 [K04346]
hop (108754014): Janus kinase 2 [K04447; EC 2.7.10.2]
Med (108749615): mothers against decapentaplegic homolog 4 [K04501]
Rho1 (108755683): ras-like GTP-binding protein Rho1 isoform X1 [K04513]
Galphao (108750663): guanine nucleotide-binding protein G(o) subunit alpha isoform X1 [K04534]
Gbeta13F (108755594): guanine nucleotide-binding protein G(I)/G(S)/G(T) subunit beta-1 [K04536]
Gbeta5 (108747879): guanine nucleotide-binding protein subunit beta-5 [K04539]
Ggamma30A (108751776): guanine nucleotide-binding protein subunit gamma-e [K04547]
Dh44-R1 (108745715): corticotropin releasing hormone receptor 1 [K04578]
Galphai (108755671): guanine nucleotide-binding protein G(i) subunit alpha [K04630]
Galphas (108751415): guanine nucleotide-binding protein G(s) subunit alpha [K04632]
Galphaq (108754066): guanine nucleotide-binding protein G(q) subunit alpha isoform X1 [K04634]
Mad (108748185): mothers against decapentaplegic homolog 1 [K04676]
Src64B (108755465): tyrosine-protein kinase Src [K05704; EC 2.7.10.2]
AdipoR (108757115): adiponectin receptor [K07297]
Lkb1 (108752347): serine/threonine-protein kinase 11 [K07298; EC 2.7.11.1]
for (108756294): cGMP-dependent protein kinase 1 [K07376; EC 2.7.11.12]
Adcy2 (108745567): adenylate cyclase 2 [K08042; EC 4.6.1.1]
Ac3 (108751028): adenylate cyclase 3 [K08043; EC 4.6.1.1]
108749983: adenylate cyclase 5 [K08045; EC 4.6.1.1]
Adcy8 (108749808): adenylate cyclase 8 [K08048; EC 4.6.1.1]
Ac13E (108747735): adenylate cyclase 9 [K08049; EC 4.6.1.1]
kar (108756885): MFS transporter, MCT family, solute carrier family 16 (monocarboxylic acid transporters), member 10 [K08187]
Stat92E (108747240): signal transducer and activator of transcription 5B [K11224]
Nos (108747675): nitric-oxide synthase, brain [K13240; EC 1.14.13.39]
tkv (108753512): bone morphogenetic protein receptor type-1B [K13578; EC 2.7.11.30]
chico (108756279): insulin receptor substrate 1 [K16172]
